A KEGG organism pathway
Organism: Kocuria palustris (Prokaryotes > Bacteria > Actinomycetota > Kocuria)
Projected from a reference pathway through KEGG orthologs, so not all of it need apply to this organism.

Interactions and regulation (reference wiring, genes placed by orthology)
  KPaMU14_01260 [ptsI] activates KPaMU14_01240 [ptsH] by phosphorylation.
  KPaMU14_01240 [ptsH] activates KPaMU14_00365 [crr], KPaMU14_00375 [nagE] and KPaMU14_11465 [mtlA] by phosphorylation.
  KPaMU14_00365 [crr] is linked to D-Glucose 6-phosphate (relation type not given).
  KPaMU14_00375 [nagE] is linked to N-Acetyl-D-glucosamine 6-phosphate (relation type not given).
  KPaMU14_00365 [crr] is linked to Maltose 6'-phosphate/D-Glucose 6-phosphate (relation type not given).
  KPaMU14_00365 [crr] is linked to Arbutin 6-phosphate/Salicin 6-phosphate/6-Phospho-beta-D-glucosyl-(1,4)-D-glucose (relation type not given).
  KPaMU14_00365 [crr] is linked to N-Acetylmuramic acid 6-phosphate (relation type not given).
  KPaMU14_00365 [crr] is linked to alpha,alpha'-Trehalose 6-phosphate (relation type not given).
  KPaMU14_11465 [mtlA] is linked to D-Mannitol 1-phosphate (relation type not given).
  KPaMU14_01240 [ptsH] activates KPaMU14_01245 [fruA] by phosphorylation.
  D-Glucose is linked to KPaMU14_00365 [crr] (relation type not given).
  KPaMU14_01250 [fruK] is linked to beta-D-Fructose 1,6-bisphosphate (relation type not given).
  N-Acetyl-D-glucosamine is linked to KPaMU14_00375 [nagE] (relation type not given).
  Maltose/D-Glucose is linked to KPaMU14_00365 [crr] (relation type not given).
  Arbutin/Salicin/Cellobiose is linked to KPaMU14_00365 [crr] (relation type not given).
  alpha,alpha-Trehalose is linked to KPaMU14_00365 [crr] (relation type not given).
  N-Acetylmuramate is linked to KPaMU14_00365 [crr] (relation type not given).
  Mannitol is linked to KPaMU14_11465 [mtlA] (relation type not given).

Genes
  KPaMU14_01260: phosphoenolpyruvate-protein phosphotransferase [K08483; EC 2.7.3.9]
  KPaMU14_01240: serine kinase [K02784]
  KPaMU14_00365: hypothetical protein [K02777; EC 2.7.1.-]
  KPaMU14_00375: PTS N-acetylglucosamine transporter subunit IIBC [K02804; EC 2.7.1.193]
  KPaMU14_11465: PTS mannose transporter subunit IIA [K02800; EC 2.7.1.197]
  KPaMU14_01245: PTS lactose transporter subunit IIC [K02770; EC 2.7.1.202]
  KPaMU14_01250: 1-phosphofructokinase [K00882; EC 2.7.1.56]

This pathway is Phosphotransferase system (PTS) - Kocuria palustris.
KEGG pathway kpl02060
Class: Environmental Information Processing > Membrane transport
